One subsystem of Path2Models BMID000000141799, a genome-scale metabolic model of Pan troglodytes: 38 reactions and 46 genes.
The model assigns no subsystems; reactions are grouped by the KEGG pathway of their KEGG reaction, so a group may be only a fragment of its pathway. Arrows are two-way because the pipeline did not curate directions.

reaction | equation | compartment | EC | gene rule | PMID
succinyl-CoA:acetoacetate CoA-transferase | acetoacetate + succinyl-CoA(5-) <=> acetoacetyl-CoA(4-) + succinate(2-) | intracellular | 2.8.3.5 | OXCT2 or OXCT1 | -
Acetyl-CoA:acetyl-CoA C-acetyltransferase | CoA + acetoacetyl-CoA(4-) <=> 2 acetyl-CoA(4-) | intracellular | 2.3.1.16, 2.3.1.9 | ACAT1 or ACAT2 | -
acetyl-CoA:acetoacetyl-CoA C-acetyltransferase (thioester-hydrolysing, carboxymethyl-forming) | H(+) + CoA + (3S)-3-hydroxy-3-methylglutaryl-CoA(5-) <=> acetoacetyl-CoA(4-) + H2O + acetyl-CoA(4-) | intracellular | 2.3.3.10, 4.1.3.5 | HMGCS2 or HMGCS1 | -
(S)-3-hydroxy-3-methylglutaryl-CoA acetoacetate-lyase (acetyl-CoA-forming) | acetoacetate + acetyl-CoA(4-) <=> (3S)-3-hydroxy-3-methylglutaryl-CoA(5-) | intracellular | 4.1.3.4 | HMGCL | -
(S)-3-Hydroxy-3-methylglutaryl-CoA hydro-lyase (trans-3-methylglutaconyl-CoA-forming) | H2O + 3-methylglutaconyl-CoA <=> (3S)-3-hydroxy-3-methylglutaryl-CoA(5-) | intracellular | 4.2.1.18 | AUH | -
acetyl-CoA:propanoyl-CoA 2-C-acetyltransferase | CoA + 2-methylacetoacetyl-CoA(4-) <=> acetyl-CoA(4-) + propionyl-CoA(4-) | intracellular | 2.3.1.16, 2.3.1.9 | ACAA2 or HADHB or ACAA1 | -
Propanoyl-CoA:carbon-dioxide ligase (ADP-forming) | H(+) + (S)-methylmalonyl-CoA(5-) + ADP + phosphate <=> ATP + bicarbonate + propionyl-CoA(4-) | intracellular | 6.4.1.3 | PCCA or LOXL2 | -
3-Methylcrotonoyl-CoA:carbon-dioxide ligase (ADP-forming) | H(+) + ADP + phosphate + 3-methylglutaconyl-CoA <=> ATP + 3-methylbut-2-enoyl-CoA + bicarbonate | intracellular | 6.4.1.4 | MCCC1 or MCCC2 | -
3-Hydroxyisopentyl-CoA hydro-lyase | H2O + 3-methylbut-2-enoyl-CoA <=> 3-hydroxyisovaleryl-CoA | intracellular | 4.2.1.17 | HADHA or EHHADH or ECHS1 | -
3-methylbutanoyl-CoA:(acceptor) 2,3-oxidoreductase | H(+) + isovaleryl-CoA + FAD <=> H(+) + FADH2 + 3-methylbut-2-enoyl-CoA | intracellular | 1.3.8.4, 1.3.8.7, 1.3.99.10, 1.3.99.3 | IVD or ACADM | -
(S)-Methylmalonate semialdehyde:NAD+ oxidoreductase (CoA-propanoylating) | CoA + NAD(+) + (S)-methylmalonate semialdehyde <=> NADH(2-) + CO(2) + propionyl-CoA(4-) | intracellular | 1.2.1.27 | ALDH6A1 | -
R07603 | 2 H(+) + (S)-3-methyl-2-oxovalerate + Thiamine diphosphate <=> CO(2) + 2-Methyl-1-hydroxybutyl-TPP | intracellular | 1.2.4.4 | BCKDHB or BCKDHA | -
R07604 | H(+) + [Dihydrolipoyllysine-residue (2-methylpropanoyl)transferase] S-(2-methylbutanoyl)dihydrolipoyllysine + Thiamine diphosphate <=> 2-Methyl-1-hydroxybutyl-TPP + Enzyme N6-(lipoyl)lysine | intracellular | 1.2.4.4 | BCKDHB or BCKDHA | -
enzyme N6-(dihydrolipoyl)lysine:NAD+ oxidoreductase | H(+) + NADH(2-) + Enzyme N6-(lipoyl)lysine <=> dihydrolipoylprotein + NAD(+) | intracellular | 1.8.1.4 | DLD or OGDHL or DLST or OGDH | -
(S)-2-methylbutanoyl-CoA:enzyme N6-(dihydrolipoyl)lysine S-(2-methylbutanoyl)transferase | dihydrolipoylprotein + 2-methylbutanoyl-CoA <=> CoA + [Dihydrolipoyllysine-residue (2-methylpropanoyl)transferase] S-(2-methylbutanoyl)dihydrolipoyllysine | intracellular | 2.3.1.168 | DBT | -
2-methylpropanoyl-CoA:enzyme N6-(dihydrolipoyl)lysine S-(2-methylpropanoyl)transferase | dihydrolipoylprotein + isobutyryl-CoA <=> CoA + [Dihydrolipoyllysine-residue (2-methylpropanoyl)transferase] S-(2-methylpropanoyl)dihydrolipoyllysine | intracellular | 2.3.1.168 | DBT | -
R07600 | H(+) + [Dihydrolipoyllysine-residue (2-methylpropanoyl)transferase] S-(2-methylpropanoyl)dihydrolipoyllysine + Thiamine diphosphate <=> 2-Methyl-1-hydroxypropyl-TPP + Enzyme N6-(lipoyl)lysine | intracellular | 1.2.4.4 | BCKDHB or BCKDHA | -
R07599 | 2 H(+) + 3-methyl-2-oxobutanoate + Thiamine diphosphate <=> CO(2) + 2-Methyl-1-hydroxypropyl-TPP | intracellular | 1.2.4.4 | BCKDHB or BCKDHA | -
R07601 | 2 H(+) + 4-methyl-2-oxopentanoate + Thiamine diphosphate <=> CO(2) + 3-Methyl-1-hydroxybutyl-TPP | intracellular | 1.2.4.4 | BCKDHB or BCKDHA | -
R07602 | H(+) + [Dihydrolipoyllysine-residue (2-methylpropanoyl)transferase] S-(3-methylbutanoyl)dihydrolipoyllysine + Thiamine diphosphate <=> 3-Methyl-1-hydroxybutyl-TPP + Enzyme N6-(lipoyl)lysine | intracellular | 1.2.4.4 | BCKDHB or BCKDHA | -
3-methylbutanoyl-CoA:enzyme N6-(dihydrolipoyl)lysine S-(3-methylbutanoyl)transferase | dihydrolipoylprotein + isovaleryl-CoA <=> CoA + [Dihydrolipoyllysine-residue (2-methylpropanoyl)transferase] S-(3-methylbutanoyl)dihydrolipoyllysine | intracellular | 2.3.1.168 | DBT | -
3-Hydroxy-2-methylpropanoate:NAD+ oxidoreductase | 3-hydroxy-2-isobutyrate + NAD(+) <=> H(+) + NADH(2-) + (S)-methylmalonate semialdehyde | intracellular | 1.1.1.31, 1.1.1.35 | EHHADH or HADH or HIBADH | -
(S)-Methylmalonate semialdehyde:NAD+ oxidoreductase | H2O + NAD(+) + (S)-methylmalonate semialdehyde <=> 2 H(+) + NADH(2-) + methylmalonate(2-) | intracellular | 1.2.1.3 | ACAD10 or ALDH3A2 or ALDH9A1 or ALDH7A1 or ALDH1B1 | -
(2S,3S)-3-hydroxy-2-methylbutanoyl-CoA:NAD+ oxidoreductase | H(+) + NADH(2-) + 2-methylacetoacetyl-CoA(4-) <=> (2S,3S)-3-hydroxy-2-methylbutanoyl-CoA(4-) + NAD(+) | intracellular | 1.1.1.178, 1.1.1.35 | EHHADH or HADH or HSD17B10 | -
(2S,3S)-3-Hydroxy-2-methylbutanoyl-CoA hydro-liase | H2O + 2-methylbut-2-enoyl-CoA <=> (2S,3S)-3-hydroxy-2-methylbutanoyl-CoA(4-) | intracellular | 4.2.1.17 | HADHA or EHHADH or ECHS1 | -
L-leucine:NAD+ oxidoreductase (deaminating) | H(+) + NADH(2-) + NH4(+) + 4-methyl-2-oxopentanoate <=> L-leucine zwitterion + H2O + NAD(+) | intracellular | 1.4.1.9 | BCAT2 or BCAT1 | -
L-Leucine:2-oxoglutarate aminotransferase | 4-methyl-2-oxopentanoate + L-glutamate <=> L-leucine zwitterion + 2-oxoglutarate | intracellular | 2.6.1.42, 2.6.1.6, 2.6.1.67 | BCAT2 or BCAT1 | -
L-Valine:2-oxoglutarate aminotransferase | 3-methyl-2-oxobutanoate + L-glutamate <=> L-valine zwitterion + 2-oxoglutarate | intracellular | 2.6.1.42, 2.6.1.6 | BCAT2 or BCAT1 | -
L-Isoleucine:2-oxoglutarate aminotransferase | 2-oxoglutarate + L-isoleucine zwitterion <=> (S)-3-methyl-2-oxovalerate + L-glutamate | intracellular | 2.6.1.42, 2.6.1.67 | BCAT2 or BCAT1 or IL4I1 | -
L-Isoleucine:oxygen oxidoreductase (deaminating) | H2O + L-isoleucine zwitterion + dioxygen <=> NH4(+) + hydrogen peroxide + (S)-3-methyl-2-oxovalerate | intracellular | 1.4.3.2 | IL4I1 or BCAT2 or BCAT1 | -
L-Valine:NAD+ oxidoreductase(deaminating) | H(+) + NADH(2-) + NH4(+) + 3-methyl-2-oxobutanoate <=> L-valine zwitterion + H2O + NAD(+) | intracellular | 1.4.1.23, 1.4.1.9 | BCAT2 or BCAT1 | -
L-3-amino-isobutanoate:2-oxoglutarate aminotransferase | 2-oxoglutarate + (S)-3-aminoisobutyric acid zwitterion <=> L-glutamate + (S)-methylmalonate semialdehyde | intracellular | 2.6.1.22 | ABAT | -
2-methylpropanoyl-CoA:(acceptor) 2,3-oxidoreductase | AH2 + methacrylyl-CoA <=> isobutyryl-CoA + an oxidized electron acceptor | intracellular | 1.3.8.1, 1.3.8.7, 1.3.99.-, 1.3.99.12 | ACADSB or ACADM or ACADS or ACAD8 | -
(S)-2-methylbutanoyl-CoA:acceptor 2,3-oxidoreductase | AH2 + 2-methylbut-2-enoyl-CoA <=> 2-methylbutanoyl-CoA + an oxidized electron acceptor | intracellular | 1.3.8.1, 1.3.8.7, 1.3.99.12, 1.3.99.2, 1.3.99.3 | ACADSB or ACADM or ACADS | -
(R)-Methylmalonyl-CoA CoA-carbonylmutase | succinyl-CoA(5-) <=> (R)-methylmalonyl-CoA(5-) | intracellular | 5.4.99.2 | MMUT | -
Methylmalonyl-CoA epimerase | (R)-methylmalonyl-CoA(5-) <=> (S)-methylmalonyl-CoA(5-) | intracellular | 5.1.99.1 | MCEE | -
(S)-3-Hydroxyisobutyryl-CoA hydro-lyase | H2O + methacrylyl-CoA <=> (S)-3-hydroxyisobutyryl-CoA | intracellular | 4.2.1.17 | HADHA or EHHADH or ECHS1 | -
(S)-3-Hydroxyisobutyryl-CoA hydrolase | H2O + (S)-3-hydroxyisobutyryl-CoA <=> H(+) + CoA + 3-hydroxy-2-isobutyrate | intracellular | 3.1.2.4 | HIBCH | -

Subsystem: Valine, leucine and isoleucine degradation